One subsystem of EMBL GEMs Dickeya solani IPO 2222, a genome-scale metabolic model of Dickeya solani IPO 2222: 12 reactions and 9 genes.
The model file names no subsystems; reactions are grouped by the subsystem or pathway that their identifiers have in BiGG, VMH, KEGG or MetaCyc, so a group may be only a fragment of its pathway.

1. Murein D,D-carboxypeptidase (murein5p3p) (periplasm), EC 3.4.16.4
   H2O + Two linked disacharide pentapeptide and tripeptide murein units (uncrosslinked, middle of chain) -> D-Alanine + Two linked disacharide tetrapeptide and tripeptide murein units (uncrosslinked, middle of chain)  (periplasm)
   Genes: dacB or dacA or A4U42_RS18355

2. Murein L,D-carboxypeptidase (murein4p3p) (periplasm), EC 3.4.17.13
   H2O + Two linked disacharide tetrapeptide and tripeptide murein units (uncrosslinked, middle of chain) -> D-Alanine + Two linked disacharide tripeptide murein units (uncrosslinked, middle of chain)  (periplasm)

3. Murein polymerizing transglycosylase
   2 Undecaprenyl-diphospho-N-acetylmuramoyl-(N-acetylglucosamine)-L-ala-D-glu-meso-2,6-diaminopimeloyl-D-ala-D-ala [cytosol] -> 2 H+ [cytosol] + 2 Undecaprenyl diphosphate [cytosol] + Two linked disacharide pentapeptide murein units (uncrosslinked, middle of chain) [periplasm]
   Genes: mrcB or mrcA or (murJ and mrcB) or (murJ and mrcA)

4. Murein crosslinking transpeptidase 1A:(A2pm->D-ala) (periplasm)
   Two linked disacharide pentapeptide murein units (uncrosslinked, middle of chain) -> D-Alanine + Two disacharide linked murein units, pentapeptide crosslinked tetrapeptide (A2pm->D-ala) (middle of chain)  (periplasm)
   Genes: mrdA or mrcB or A4U42_RS05525 or mrcA

5. Murein D,D-carboxypeptidase (murein5px4p) (periplasm), EC 3.4.16.4
   H2O + Two disacharide linked murein units, pentapeptide crosslinked tetrapeptide (A2pm->D-ala) (middle of chain) -> D-Alanine + Two disacharide linked murein units, tetrapeptide corsslinked tetrapeptide (A2pm->D-ala) (middle of chain)  (periplasm)
   Genes: dacB or dacA or A4U42_RS18355

6. Murein L,D-carboxypeptidase (murein5px4p) (periplasm), EC 3.4.17.13
   H2O + Two disacharide linked murein units, pentapeptide crosslinked tetrapeptide (A2pm->D-ala) (middle of chain) -> D-Alanyl-D-alanine + Two disacharide linked murein units, tripeptide crosslinked tetrapeptide (A2pm->D-ala) (middle of chain)  (periplasm)

7. Murein crosslinking transpeptidase 1B:(A2pm->A2pm) (periplasm)
   Two linked disacharide pentapeptide murein units (uncrosslinked, middle of chain) -> D-Alanyl-D-alanine + Two disacharide linked murein units, pentapeptide corsslinked tripeptide (A2pm->A2pm) (middle of chain)  (periplasm)
   Genes: mrcB or mrcA

8. Murein D,D-carboxypeptidase (murein5p5p) (periplasm), EC 3.4.16.4
   H2O + Two linked disacharide pentapeptide murein units (uncrosslinked, middle of chain) -> D-Alanine + Two linked disacharide pentapeptide and tetrapeptide murein units (uncrosslinked, middle of chain)  (periplasm)
   Genes: dacB or dacA or A4U42_RS18355

9. Murein D,D-carboxypeptidase (murein5p4p) (periplasm), EC 3.4.16.4
   H2O + Two linked disacharide pentapeptide and tetrapeptide murein units (uncrosslinked, middle of chain) -> D-Alanine + Two linked disacharide tetrapeptide murein units (uncrosslinked, middle of chain)  (periplasm)
   Genes: dacB or dacA or A4U42_RS18355

10. Murein polymerizing transglycosylase 2 (three linked units)
   Undecaprenyl-diphospho-N-acetylmuramoyl-(N-acetylglucosamine)-L-ala-D-glu-meso-2,6-diaminopimeloyl-D-ala-D-ala [cytosol] + Two linked disacharide pentapeptide murein units (uncrosslinked, middle of chain) [periplasm] -> H+ [cytosol] + Undecaprenyl diphosphate [cytosol] + Three linked disacharide pentapeptide murein units (uncrosslinked, middle of chain) [periplasm]
   Genes: mrcB or mrcA or WP_035047160.1 or (murJ and mrcB) or (murJ and mrcA)

11. Murein crosslinking transpeptidase 1A:(A2pm->D-ala) (periplasm)
   Three linked disacharide pentapeptide murein units (uncrosslinked, middle of chain) -> 2 D-Alanine + Three disacharide linked murein units (pentapeptide crosslinked tetrapeptide (A2pm->D-ala) tetrapeptide corsslinked tetrapeptide (A2pm->D-ala)) (middle of chain)  (periplasm)
   Genes: mrdA or mrcB or A4U42_RS05525 or mrcA

12. Murein D,D-carboxypeptidase (murein5px4px4p) (periplasm), EC 3.4.16.4
   H2O + Three disacharide linked murein units (pentapeptide crosslinked tetrapeptide (A2pm->D-ala) tetrapeptide corsslinked tetrapeptide (A2pm->D-ala)) (middle of chain) -> D-Alanine + Three disacharide linked murein units (tetrapeptide crosslinked tetrapeptide (A2pm->D-ala) & tetrapeptide corsslinked tetrapeptide (A2pm->D-ala)) (middle of chain)  (periplasm)
   Genes: dacB or dacA or A4U42_RS18355

Subsystem: Murein Biosynthesis